# Pentose phosphate pathway - Chryseobacterium indologenes
KEGG pathway cio00030
Organism: Chryseobacterium indologenes (Prokaryotes > Bacteria > Bacteroidota > Chryseobacterium)
Projected from a reference pathway through KEGG orthologs, so not all of it need apply to this organism.
Class: Metabolism > Carbohydrate metabolism

[Pentose phosphate pathway (Pentose phosphate cycle) (module M00004, complete in this genome)]
1. beta-D-Glucose 6-phosphate => D-Glucono-1,5-lactone 6-phosphate. beta-D-Glucose 6-phosphate + NADP+ <=> D-Glucono-1,5-lactone 6-phosphate + NADPH + H+ (R02736, EC 1.1.1.363, 1.1.1.49). Catalysed by glucose-6-phosphate 1-dehydrogenase: CEQ15_08520. Alternatively: beta-D-Glucose 6-phosphate + NAD+ <=> D-Glucono-1,5-lactone 6-phosphate + NADH + H+ (R10907, EC 1.1.1.363). Catalysed by glucose-6-phosphate 1-dehydrogenase: CEQ15_08520.
2. D-Glucono-1,5-lactone 6-phosphate => 6-Phospho-D-gluconate. D-Glucono-1,5-lactone 6-phosphate + H2O <=> 6-Phospho-D-gluconate (R02035, EC 3.1.1.31). Catalysed by 6-phosphogluconolactonase: pgl (CEQ15_08515).
3. 6-Phospho-D-gluconate => D-Ribulose 5-phosphate. 6-Phospho-D-gluconate + NADP+ <=> D-Ribulose 5-phosphate + CO2 + NADPH + H+ (R01528, EC 1.1.1.44). Catalysed by 6-phosphogluconate dehydrogenase: CEQ15_08525. Alternatively: 6-Phospho-D-gluconate + NAD+ <=> D-Ribulose 5-phosphate + CO2 + NADH + H+ (R10221, EC 1.1.1.343). Catalysed by 6-phosphogluconate dehydrogenase: CEQ15_08525.
4. D-Ribulose 5-phosphate <=> D-Xylulose 5-phosphate (R01529, EC 5.1.3.1). Catalysed by ribulose-phosphate 3-epimerase: CEQ15_04755.
5. From the product of step 3: D-Ribulose 5-phosphate <=> D-Ribose 5-phosphate. D-Ribose 5-phosphate <=> D-Ribulose 5-phosphate (R01056, EC 5.3.1.6). Catalysed by ribose 5-phosphate isomerase B: rpiB (CEQ15_18140).
6. D-Ribose 5-phosphate + D-Xylulose 5-phosphate <=> Sedoheptulose 7-phosphate + D-Glyceraldehyde 3-phosphate. Sedoheptulose 7-phosphate + D-Glyceraldehyde 3-phosphate <=> D-Ribose 5-phosphate + D-Xylulose 5-phosphate (R01641, EC 2.2.1.1). Catalysed by transketolase: CEQ15_22795, CEQ15_22805.
7. Sedoheptulose 7-phosphate + D-Glyceraldehyde 3-phosphate <=> D-Erythrose 4-phosphate + D-Fructose 6-phosphate (R08575, EC 2.2.1.2). Catalysed by transaldolase: fsa (CEQ15_08160).
8. D-Erythrose 4-phosphate + D-Xylulose 5-phosphate <=> D-Fructose 6-phosphate + D-Glyceraldehyde 3-phosphate. D-Fructose 6-phosphate + D-Glyceraldehyde 3-phosphate <=> D-Erythrose 4-phosphate + D-Xylulose 5-phosphate (R01067, EC 2.2.1.1). Catalysed by transketolase: CEQ15_22795, CEQ15_22805.
9. D-Fructose 6-phosphate <=> alpha-D-Glucose 6-phosphate. alpha-D-Glucose 6-phosphate <=> D-Fructose 6-phosphate (R13199, EC 5.3.1.9). Catalysed by glucose-6-phosphate isomerase: CEQ15_17080.
10. alpha-D-Glucose 6-phosphate <=> beta-D-Glucose 6-phosphate (R02739, EC 5.3.1.9). Catalysed by glucose-6-phosphate isomerase: CEQ15_17080.

[Formaldehyde assimilation, ribulose monophosphate pathway (module M00345, partly present)]
1. D-Ribulose 5-phosphate + Formaldehyde <=> D-arabino-Hex-3-ulose 6-phosphate. Reaction R05338. No gene is listed for this step.
2. D-arabino-Hex-3-ulose 6-phosphate <=> D-Fructose 6-phosphate. Reaction R05339. No gene is listed for this step.
3. D-Fructose 6-phosphate => D-Fructose 1,6-bisphosphate. ATP + D-Fructose 6-phosphate <=> ADP + D-Fructose 1,6-bisphosphate (R00756, EC 2.7.1.11). Catalysed by 6-phosphofructokinase 1: pfkA (CEQ15_14915).
4. D-Fructose 1,6-bisphosphate <=> D-Glyceraldehyde 3-phosphate. D-Fructose 1,6-bisphosphate <=> Glycerone phosphate + D-Glyceraldehyde 3-phosphate (R01068, EC 4.1.2.13). Catalysed by fructose-bisphosphate aldolase, class II: CEQ15_18455.

[Further reactions]
- D-Ribose 5-phosphate <=> 5-Phospho-alpha-D-ribose 1-diphosphate. ATP + D-Ribose 5-phosphate <=> AMP + 5-Phospho-alpha-D-ribose 1-diphosphate (R01049, EC 2.7.6.1). Catalysed by ribose-phosphate pyrophosphokinase: CEQ15_18995.
- D-Glyceraldehyde 3-phosphate => 3-Phospho-D-glycerate. D-Glyceraldehyde 3-phosphate + NADP+ + H2O <=> 3-Phospho-D-glycerate + NADPH + H+ (R01058, EC 1.2.1.9). Catalysed by glyceraldehyde-3-phosphate dehydrogenase (NADP+): CEQ15_09795.
- D-Fructose 1,6-bisphosphate => D-Fructose 6-phosphate. D-Fructose 1,6-bisphosphate + H2O <=> D-Fructose 6-phosphate + Orthophosphate (R00762, EC 3.1.3.11). Catalysed by fructose-1,6-bisphosphatase I: CEQ15_12480.
- alpha-D-Glucose 6-phosphate <=> beta-D-Fructose 6-phosphate (R02740, EC 5.3.1.9). Catalysed by glucose-6-phosphate isomerase: CEQ15_17080.
- D-Glucono-1,5-lactone => D-Gluconic acid. D-Glucono-1,5-lactone + H2O <=> D-Gluconic acid (R01519, EC 3.1.1.17). Catalysed by gluconolactonase: CEQ15_01855.
- D-Ribose <=> D-Ribose 5-phosphate. ATP + D-Ribose <=> ADP + D-Ribose 5-phosphate (R01051, EC 2.7.1.15). Catalysed by ribokinase: CEQ15_13665.
- alpha-D-Ribose 1-phosphate <=> D-Ribose 5-phosphate (R01057, EC 5.4.2.2). Catalysed by phosphoglucomutase: CEQ15_07390.
- beta-D-Glucose <=> D-Glucono-1,5-lactone. beta-D-Glucose + NAD+ <=> D-Glucono-1,5-lactone + NADH + H+ (R01520, EC 1.1.1.47). Catalysed by glucose 1-dehydrogenase: CEQ15_22375.
- beta-D-Glucose <=> D-Glucono-1,5-lactone. beta-D-Glucose + NADP+ <=> D-Glucono-1,5-lactone + NADPH + H+ (R01521, EC 1.1.1.47). Catalysed by glucose 1-dehydrogenase: CEQ15_22375.
- 2-Deoxy-D-ribose 5-phosphate <=> D-Glyceraldehyde 3-phosphate. 2-Deoxy-D-ribose 5-phosphate <=> D-Glyceraldehyde 3-phosphate + Acetaldehyde (R01066, EC 4.1.2.4). Catalysed by deoxyribose-phosphate aldolase: deoC (CEQ15_14790).
- Deoxyribose <=> 2-Deoxy-D-ribose 5-phosphate. 2-Deoxy-D-ribose 5-phosphate + ADP <=> Deoxyribose + ATP (R02750, EC 2.7.1.15). Catalysed by ribokinase: CEQ15_13665.

[Modules complete in this genome]
- Pentose phosphate pathway (Pentose phosphate cycle) (M00004)
- PRPP biosynthesis, ribose-5P => PRPP (M00005)
- Pentose phosphate pathway, oxidative phase, glucose-6P => ribulose-5P (M00006)
- Pentose phosphate pathway, non-oxidative phase, fructose-6P => ribose-5P (M00007)
